Organism: Sequoiadendron giganteum
Source: MapMan bin assignment (PLAZA 5.0)

Receptor protein (2):
SEGI_03772, SEGI_26276

Transducer (1):
SEGI_05136

Modulator (3):
SEGI_21615, SEGI_23172, SEGI_28875

Transducer (1):
SEGI_05392

Transducer (3):
SEGI_03772 SEGI_26276 SEGI_33615

MapMan bin: Phytohormone action > strigolactone > perception and signal transduction
Identifier: 11.9.2
Parent bin: Phytohormone action > strigolactone
Child terms with annotated genes: Phytohormone action > strigolactone > perception and signal transduction > receptor protein (D14) (2); Phytohormone action > strigolactone > perception and signal transduction > signal transducer (MAX2) (1); Phytohormone action > strigolactone > perception and signal transduction > signal modulator (SMXL) (3); Phytohormone action > strigolactone > perception and signal transduction > signal transducer (KUF1) (1); Phytohormone action > strigolactone > perception and signal transduction > signal transducer (DLK2) (3)
